MapMan bin: Multi-process regulation > circadian clock system > evening element regulation > Evening Complex (EC) > component ELF3
Species: Marchantia polymorpha
Database: MapMan bin assignment (MapMan store resource 538)
Identifier: 27.1.6.3.2
Parent bin: Multi-process regulation > circadian clock system > evening element regulation > Evening Complex (EC)

Genes assigned to this bin (1):
- mapoly0014s0139
